Riboflavin/FAD biosynthesis in Eubacterium eligens ATCC 27750

Genome GCF_000146185.1 (Clostridia); 7 of 12 orthologous groups present.

- ribA, GTP cyclohydrolase II (COG0807; EC 3.5.4.25): EUBELI_RS10895 (WP_012740393.1, 400 aa)
  GTP + 4 H2O = 2,5-diamino-6-hydroxy-4-(5-phosphoribosylamino)-pyrimidine + formate + 2 phosphate + 3 H(+)
- RibD1, Diaminohydroxyphosphoribosylaminopyrimidine deaminase (COG0117; EC 3.5.4.26): EUBELI_RS10905 (WP_012740395.1, 373 aa)
  2,5-diamino-6-hydroxy-4-(5-phosphoribosylamino)-pyrimidine + H2O + H(+) = 5-amino-6-(5-phospho-D-ribosylamino)uracil + NH4(+)
- RibD2, 5-amino-6-(5-phosphoribosylamino)uracil reductase (COG1985; EC 1.1.1.193): EUBELI_RS10905 (WP_012740395.1, 373 aa)
  5-amino-6-(5-phospho-D-ribitylamino)uracil + NADP(+) = 5-amino-6-(5-phospho-D-ribosylamino)uracil + NADPH + H(+)
- RibB, 3,4-dihydroxy-2-butanone 4-phosphate synthase (COG0108; EC 4.1.99.12): EUBELI_RS10895 (WP_012740393.1, 400 aa)
  D-ribulose 5-phosphate = (2S)-2-hydroxy-3-oxobutyl phosphate + formate + H(+)
- RibE, 6,7-dimethyl-8-ribityllumazine synthase (COG0054; EC 2.5.1.78): EUBELI_RS10890 (WP_022097602.1, 155 aa)
  (2S)-2-hydroxy-3-oxobutyl phosphate + 5-amino-6-(D-ribitylamino)uracil = 6,7-dimethyl-8-(1-D-ribityl)lumazine + phosphate + 2 H2O + H(+)
- RibC, Riboflavin synthase (COG0307; EC 2.5.1.9): EUBELI_RS10900 (WP_012740394.1, 214 aa)
  2 6,7-dimethyl-8-(1-D-ribityl)lumazine + H(+) = 5-amino-6-(D-ribitylamino)uracil + riboflavin
- RibF1, FAD synthase (COG0196; EC 2.7.7.2): EUBELI_RS04315 (WP_012739136.1, 308 aa)
  FMN + ATP + H(+) = FAD + diphosphate
Not found in this genome: gch3 (COG2429), ArfB (COG1402), RibCA (COG1731), RifK (COG1339), RibL (COG0615)
